KBase model GCF_000969965.1: Ubiquinone and other terpenoid-quinone biosynthesis
Organism: Methanosarcina sp. WWM596
11 reactions and 5 genes.
The model file names no subsystems; reactions are grouped by the subsystem or pathway that their identifiers have in BiGG, VMH, KEGG or MetaCyc, so a group may be only a fragment of its pathway.

- 2-Oxoglutarate + L-Tyrosine <-> L-Glutamate + p-hydroxyphenylpyruvate in the cytosol. L-Tyrosine:2-oxoglutarate aminotransferase (EC 2.6.1.1, 2.6.1.5, 2.6.1.57), encoded by (MSWHS_RS13600 and hisC [MSWHS_RS17710] and MSWHS_RS04660 and MSWHS_RS15705 and MSWHS_RS06735) or (MSWHS_RS15705 and MSWHS_RS13600) or hisC [MSWHS_RS17710].
- S-Adenosyl-L-methionine + 2-Octaprenyl-6-hydroxyphenol -> S-Adenosyl-homocysteine + H+ + 2-Octaprenyl-6-methoxyphenol in the cytosol. S-adenosyl-L-methionine:3-(all-trans-octaprenyl)benzene-1,2-diol 2-O-methyltransferase (EC 2.1.1.222), no gene assigned.
- 4-Hydroxybenzoate + Farnesylfarnesylgeraniol -> PPi + H+ + 3-Octaprenyl-4-hydroxybenzoate in the cytosol. all-trans-octaprenyl-diphosphate:4-hydroxybenzoate 3-octaprenyltransferase (EC 2.5.1.-, 2.5.1.39), no gene assigned.
- H+ + 3-Octaprenyl-4-hydroxybenzoate -> CO2 + 2-Octaprenylphenol in the cytosol. 3-octaprenyl-4-hydroxybenzoate carboxy-lyase (EC 4.1.1.-), no gene assigned.
- SHCHC -> H2O + Succinylbenzoate in the cytosol. (1R,6R)-6-hydroxy-2-succinylcyclohexa-2,4-diene-1-carboxylate hydrolyase (2-succinylbenzoate-forming) (EC 4.2.1.113), no gene assigned.
- ATP + CoA + Succinylbenzoate -> PPi + AMP + H+ + Succinylbenzoyl-CoA in the cytosol. O-Succinylbenzoate:CoA ligase (AMP-forming) (EC 6.2.1.26), no gene assigned.
- Succinylbenzoyl-CoA -> CoA + 1-4-Dihydroxy-2-naphthoate in the cytosol. O-Succinylbenzoyl-CoA 1,4-dihydroxy-2-naphthoate-lyase (EC 4.1.3.36), no gene assigned.
- S-Adenosyl-L-methionine + 2-Octaprenyl-6-methoxy-1,4-benzoquinone -> S-Adenosyl-homocysteine + H+ + 2-Octaprenyl-3-methyl-6-methoxy-1,4-benzoquinone in the cytosol. rxn03397_c0 (EC 2.1.1.201), no gene assigned.
- NADPH + O2 + H+ + 2-Octaprenyl-3-methyl-6-methoxy-1,4-benzoquinone -> H2O + NADP + 2-Octaprenyl-3-methyl-5-hydroxy-6-methoxy-1,4-benzoquinone in the cytosol. 2-Octaprenyl-3-methyl-6-methoxy-1,4-benzoquinone ,NADPH2:oxygen oxidoreductase (EC 1.14.13.-), no gene assigned.
- S-Adenosyl-L-methionine + 2-Octaprenyl-3-methyl-5-hydroxy-6-methoxy-1,4-benzoquinone -> S-Adenosyl-homocysteine + H+ + Ubiquinone-8 in the cytosol. 3-demethylubiquinone-9 3-o-methyltransferase (EC 2.1.1.64), no gene assigned.
- Chorismate -> Isochorismate in the cytosol. Chorismate hydroxymutase (EC 5.4.4.2, 5.4.99.6), no gene assigned.

Genes: MSWHS_RS13600, hisC, MSWHS_RS04660, MSWHS_RS15705, MSWHS_RS06735